Glycine biosynthesis in Paracoccus hibiscisoli

Class: Amino-acid biosynthesis. Proteins placed by automatic annotation (unreviewed entries).

Sub-pathway: glycine from L-serine
Step 1 of 1: glycine hydroxymethyltransferase (EC 2.1.2.1). Genes: glyA (FA740_02650, A0A4V6WIM1)
  (6R)-5,10-methylene-5,6,7,8-tetrahydrofolate + glycine + H2O = (6S)-5,6,7,8-tetrahydrofolate + L-serine [RHEA:15481]
